A KEGG organism pathway
Organism: Phocaeicola salanitronis (Prokaryotes > Bacteria > Bacteroidota > Phocaeicola)
Genes are placed on KEGG's reference pathway by orthology. The organism may not use every step.

Reaction sequence 1
Step 1: Phosphatidate => CDP-diacylglycerol. CTP + Phosphatidate <=> Diphosphate + CDP-diacylglycerol (R01799, EC 2.7.7.41). Catalysed by phosphatidate cytidylyltransferase: Bacsa_1489.
Step 2: CDP-diacylglycerol => Phosphatidylserine. CDP-diacylglycerol + L-Serine <=> CMP + Phosphatidylserine (R01800, EC 2.7.8.8). Catalysed by CDP-diacylglycerol---serine O-phosphatidyltransferase: Bacsa_3353.
Step 3: Phosphatidylserine => Phosphatidylethanolamine. Phosphatidylserine <=> Phosphatidylethanolamine + CO2 (R02055, EC 4.1.1.65). Catalysed by phosphatidylserine decarboxylase: Bacsa_3354.

Further reactions
1,2-Diacyl-sn-glycerol => Phosphatidate. ATP + 1,2-Diacyl-sn-glycerol <=> ADP + Phosphatidate (R02240, EC 2.7.1.107). Catalysed by diacylglycerol kinase (ATP): Bacsa_2698.
sn-Glycero-3-phosphocholine => sn-Glycerol 3-phosphate + Choline. sn-Glycero-3-phosphocholine + H2O <=> Choline + sn-Glycerol 3-phosphate (R01030, EC 3.1.4.46). Catalysed by glycerophosphoryl diester phosphodiesterase: Bacsa_0111, Bacsa_1400.
sn-Glycerol 3-phosphate <=> Glycerone phosphate. sn-Glycerol 3-phosphate + NAD+ <=> Glycerone phosphate + NADH + H+ (R00842, EC 1.1.1.94). Catalysed by glycerol-3-phosphate dehydrogenase (NAD(P)+): Bacsa_0191.
1-Acyl-sn-glycerol 3-phosphate => Phosphatidate. Phosphatidate + CoA <=> 1-Acyl-sn-glycerol 3-phosphate + Acyl-CoA (R02241, EC 2.3.1.51). Catalysed by 1-acyl-sn-glycerol-3-phosphate acyltransferase: Bacsa_0195.
sn-Glycerol 3-phosphate <=> Glycerone phosphate. sn-Glycerol 3-phosphate + NADP+ <=> Glycerone phosphate + NADPH + H+ (R00844, EC 1.1.1.94). Catalysed by glycerol-3-phosphate dehydrogenase (NAD(P)+): Bacsa_0191.
sn-Glycero-3-phosphoethanolamine => Ethanolamine + sn-Glycerol 3-phosphate. sn-Glycero-3-phosphoethanolamine + H2O <=> Ethanolamine + sn-Glycerol 3-phosphate (R01470, EC 3.1.4.46). Catalysed by glycerophosphoryl diester phosphodiesterase: Bacsa_0111, Bacsa_1400.
Phosphatidylglycerol => Cardiolipin. 2 Phosphatidylglycerol <=> Cardiolipin + Glycerol (R07390, EC 2.7.8.-). Catalysed by cardiolipin synthase A/B: Bacsa_1668, Bacsa_2651.

The pathway described above: Glycerophospholipid metabolism - Phocaeicola salanitronis
KEGG pathway bsa00564
Class: Metabolism > Lipid metabolism

Modules complete in this genome
Phosphatidylethanolamine (PE) biosynthesis, PA => PS => PE (M00093)
